Protein homeostasis > proteolysis > serine-type peptidase activities > S8-class protease (subtilisin) families > protease (SBT3)
Tripterygium wilfordii, MapMan bin assignment (PLAZA 5.0)

Identifier: 19.4.2.1.3
Parent bin: Protein homeostasis > proteolysis > serine-type peptidase activities > S8-class protease (subtilisin) families

Genes assigned to this bin (4):
- TWI79G0553
- TWI34G0631
- TWI60G1701
- TWI81G0851
